One subsystem of EMBL GEMs Pontibacter chinhatensis LP51, a genome-scale metabolic model of Pontibacter chinhatensis LP51: 3 reactions and 2 genes.
The model file names no subsystems; reactions are grouped by the subsystem or pathway that their identifiers have in BiGG, VMH, KEGG or MetaCyc, so a group may be only a fragment of its pathway.

1. Fatty acid  CoA ligase  hexadecanoate, EC 6.2.1.3
   ATP + CoA + Hexadecanoate (n-C16:0) -> AMP + Palmitoyl-CoA (n-C16:0CoA) + Diphosphate  (cytosol)
   Genes: WP_092103906.1 or WP_092105008.1

2. Fatty acid  CoA ligase  hexadecenoate
   ATP + CoA + Hexadecenoate (n-C16:1) -> AMP + Hexadecenoyl-CoA (n-C16:1CoA) + Diphosphate  (cytosol)
   Genes: WP_092103906.1

3. Fatty acid  CoA ligase  octadecenoate
   ATP + CoA + Octadecenoate (n-C18:1) -> AMP + Octadecenoyl-CoA (n-C18:1CoA) + Diphosphate  (cytosol)
   Genes: WP_092103906.1

Genes: WP_092103906.1, WP_092105008.1

Subsystem: Fatty acid activation